Phenylacetate degradation in Paraburkholderia megapolitana

Class: Aromatic compound metabolism. Proteins placed by automatic annotation (unreviewed entries).

Member: phenylacetate--CoA ligase (EC 6.2.1.30). Genes: SAMN05192543_113185 (A0A1I3VGN0)
  2-phenylacetate + ATP + CoA = phenylacetyl-CoA + AMP + diphosphate [RHEA:20956]
